# Protein biosynthesis > organelle machinery > mitochondrial ribosome > large ribosomal subunit proteome > component mtRPL30

Organism: Secale cereale
Source: MapMan bin assignment (PLAZA 5.0)

Genes assigned to this bin (1):
- GWHGASIY005858

Identifier: 17.7.1.1.27
Parent bin: Protein biosynthesis > organelle machinery > mitochondrial ribosome > large ribosomal subunit proteome
